MapMan bin: Multi-process regulation > calcium-dependent signalling > SnRK2-interacting calcium sensor activities > SRC1-clade calcium sensor
Species: Utricularia gibba
Database: MapMan bin assignment (PLAZA 5.0)
Identifier: 27.7.3.3
Parent bin: Multi-process regulation > calcium-dependent signalling > SnRK2-interacting calcium sensor activities

Genes assigned to this bin (2):
- unitig_61.g26436
- unitig_0.g1367
